A KEGG organism pathway
Organism: Chrysoperla carnea (Eukaryotes > Animals > Insects > other Insecta)
Projected from a reference pathway through KEGG orthologs, so not all of it need apply to this organism.

Genes:
  DCTN1-p150 (123296736): dynactin 1 [K04648]
  123292243: actin, clone 403-like [K05692]
  123294873: actin-5C [K05692]
  123295327: actin, cytoplasmic A3a-like [K05692]
  123297559: actin, muscle-like [K05692]
  123297690: actin, muscle [K05692]
  123290855: tubulin alpha-1 chain-like [K07374]
  123290994: tubulin alpha-1 chain-like [K07374]
  123291066: tubulin alpha-1 chain-like [K07374]
  123291067: tubulin alpha-8 chain-like [K07374]
  123291069: tubulin alpha chain-like [K07374]
  123295740: tubulin alpha chain-like [K07374]
  123298194: tubulin alpha-4 chain-like isoform X1 [K07374]
  123298213: tubulin alpha chain-like isoform X1 [K07374]
  123298426: tubulin alpha-1 chain [K07374]
  123300797: tubulin alpha-8 chain-like [K07374]
  123301165: tubulin alpha-1 chain-like [K07374]
  123303107: tubulin alpha-1 chain-like [K07374]
  123305062: tubulin alpha-3 chain [K07374]
  ninaC (123292492): neither inactivation nor afterpotential protein C [K08834; EC 2.7.11.1]
  123298947: myosin-IIIa-like [K08834; EC 2.7.11.1]
  zip (123296549): myosin heavy chain 9/10/11/14 [K10352]
  didum (123300288): unconventional myosin-Va isoform X1 [K10357]
  jar (123290778): myosin VI [K10358]
  123296935: myosin-VIIa-like [K10359]
  123301879: myosin IX [K10360]
  Myo10A (123296889): myosin XV [K10361]
  Mhcl (123299724): myosin XVIII [K10362]
  cpa (123298015): F-actin-capping protein subunit alpha [K10364]
  cpb (123301776): F-actin-capping protein subunit beta [K10365]
  123302967: tubulin gamma [K10389]
  123295952: tubulin delta [K10390]
  123290984: tubulin epsilon [K10391]
  unc-104 (123301550): kinesin family member 1 [K10392]
  Khc (123295449): kinesin family member 5 (plus-end-directed kinesin ATPase) [K10396; EC 5.6.1.3]
  123299764: kinesin-like protein Klp61F [K10398]
  123297722: kinesin family member 12 [K10399]
  123295867: kinesin family member 26 [K10404]
  123292462: protein claret segregational-like [K10405; EC 5.6.1.4]
  123305515: protein claret segregational-like [K10405; EC 5.6.1.4]
  Klc (123293901): kinesin light chain isoform X1 [K10407]
  123297896: dynein axonemal intermediate chain 1 [K10409]
  Dnali1 (123305837): dynein axonemal light intermediate chain 1 [K10410]
  ODA-Dnal1 (123294167): dynein axonemal light chain 1 [K10411]
  Dhc64C (123298045): dynein cytoplasmic 1 heavy chain [K10413]
  btv (123292661): dynein cytoplasmic 2 heavy chain [K10414]
  sw (123290958): dynein cytoplasmic 1 intermediate chain [K10415]
  Dlic (123299815): dynein cytoplasmic 1 light intermediate chain [K10416]
  123295816: dynein cytoplasmic 2 light intermediate chain [K10417]
  123299703: dynein light chain LC8-type [K10418]
  robl (123291034): dynein light chain roadblock-type [K10419]
  DCTN2-p50 (123294906): dynactin 2 [K10424]
  123305810: dynactin 3 [K10425]
  DCTN4-p62 (123304102): dynactin 4 [K10426]
  DCTN6-p27 (123300736): dynactin 6 [K10428]
  123298853: dynein axonemal intermediate chain 2 [K11143]
  TpnT (123305993): troponin T, fast skeletal muscle [K12046]
  Mlc-c (123300035): myosin light chain 6 [K12751]
  sqh (123295388): myosin regulatory light chain 12 [K12757]
  hook (123291609): protein HOOK3 [K16536]
  Arp1 (123298108): centractin [K16575]
  Arp10 (123292157): actin-related protein 10 [K16576]
  123300632: BICD family-like cargo adapter [K16756]
  pav (123300560): kinesin family member 23 [K17387]
  Mhc (123292107): myosin heavy chain 6/7 [K17751]
  Khc-73 (123302463): kinesin family member 13 [K17914]
  Klp98A (123291699): kinesin family member 16B [K17916]
  Klp68D (123302199): kinesin-like protein Klp68D [K20196]
  Kif3C (123305344): kinesin family member 17 [K20198]
  Klp31E (123302723): kinesin family member 21 [K24185]
  mmm (123305421): dynein axonemal intermediate chain 3 [K24722]
  123296095: dynein axonemal intermediate chain 4 [K24723]
  123295291: kinesin family member 19 [K26157]

This pathway is Motor proteins - Chrysoperla carnea.
KEGG pathway ccrn04814
Class: Cellular Processes > Cell motility
